MapMan bin: Protein homeostasis > ubiquitin-proteasome system > ubiquitin-fold protein deconjugation > ubiquitin deconjugation > OTU deubiquitinase activities > deubiquitinase (OTU3-4)
Species: Dioscorea dumetorum
Database: MapMan bin assignment (PLAZA 5.0)
Identifier: 19.2.3.1.2.3
Parent bin: Protein homeostasis > ubiquitin-proteasome system > ubiquitin-fold protein deconjugation > ubiquitin deconjugation > OTU deubiquitinase activities

Genes assigned to this bin (5):
DDU602G0052, DDU888G0052, DDU871G0024, DDU171G0024, DDU491G0013
